MapMan bin: Vesicle trafficking > regulation of membrane tethering and fusion > RAB-GTPase membrane association > RAB-GDI displacement factor (GDF) activities > B-G-class Rab-GDF protein
Species: Ostreococcus lucimarinus
Database: MapMan bin assignment (Mercator4 X4, Ensembl Plants 39)
Identifier: 22.9.4.3.2
Parent bin: Vesicle trafficking > regulation of membrane tethering and fusion > RAB-GTPase membrane association > RAB-GDI displacement factor (GDF) activities

Genes assigned to this bin (1):
- OSTLU_44260 (hypothetical protein)
